# Photosynthesis > photophosphorylation > chlororespiration > NADH dehydrogenase-like (NDH) complex > subcomplex A > component NdhL

Organism: Solanum lycopersicum
Source: MapMan bin assignment (PLAZA 5.0)

Genes assigned to this bin (1):
- LOC101268280 (NAD(P)H-quinone oxidoreductase subunit L, chloroplastic)

Identifier: 1.1.8.1.2.5
Parent bin: Photosynthesis > photophosphorylation > chlororespiration > NADH dehydrogenase-like (NDH) complex > subcomplex A
